One subsystem of EMBL GEMs Thalassobius mediterraneus CECT 5383, a genome-scale metabolic model of Thalassobius mediterraneus CECT 5383: 6 reactions and 5 genes.
The model file names no subsystems; reactions are grouped by the subsystem or pathway that their identifiers have in BiGG, VMH, KEGG or MetaCyc, so a group may be only a fragment of its pathway.

1. 3  nucleotidase  3  AMP, EC 3.1.3.6
   H2O + 3'-AMP => Adenosine + Phosphate  (cytosol)
   Genes: WP_058318811.1

2. 3  nucleotidase  3  UMP, EC 3.1.3.6
   H2O + 3'-UMP => Phosphate + Uridine  (cytosol)
   Genes: WP_058318811.1

3. 3  nucleotidase  3  cMP, EC 3.1.3.6
   H2O + 3'-cmp => Cytidine + Phosphate  (cytosol)
   Genes: WP_058318811.1

4. 3  nucleotidase  guanosine 3  phosphate, EC 3.1.3.6
   H2O + 3'-GMP => Guanosine + Phosphate  (cytosol)
   Genes: WP_058318811.1

5. Phosphoribosylformylglycinamidine synthase, EC 6.3.5.3
   ATP + N2-Formyl-N1-(5-phospho-D-ribosyl)glycinamide + L-Glutamine + H2O => ADP + 2-(Formamido)-N1-(5-phospho-D-ribosyl)acetamidine + L-Glutamate + 2 H+ + Phosphate  (cytosol)
   Genes: WP_058317512.1 and WP_058317513.1 and WP_058317586.1

6. Uricase, EC 1.7.3.3
   2 H2O + O2 + Urate => Allantoin + CO2 + Hydrogen peroxide  (cytosol)
   Genes: WP_058319118.1

Subsystem: Nucleotides and nucleic acids